FAD biosynthesis in Gloeobacter violaceus PCC 7421

Class: Cofactor biosynthesis. Proteins placed by automatic annotation (unreviewed entries).

Sub-pathway: FAD from FMN
Step 1 of 1: FAD synthase (EC 2.7.7.2); riboflavin kinase (EC 2.7.1.26). Genes: ribF (Q7NP41)
  FMN + ATP + H(+) = FAD + diphosphate [RHEA:17237]
  riboflavin + ATP = FMN + ADP + H(+) [RHEA:14357]
